Organism: Sequoiadendron giganteum
Source: MapMan bin assignment (PLAZA 5.0)

Component psRPL1 (1):
SEGI_22662

Component psRPL12 (1):
SEGI_29600

Component psRPL13 (2):
SEGI_16031, SEGI_24754

Component psRPL15 (1):
SEGI_01542

Component psRPL17 (1):
SEGI_39786

Component psRPL18 (2):
SEGI_13687, SEGI_23609

Component psRPL19 (1):
SEGI_10383

Component psRPL24 (1):
SEGI_26346

Component psRPL27 (1):
SEGI_37399

Component psRPL28 (1):
SEGI_13554

Component psRPL31 (1):
SEGI_04934

Component psRPL34 (1):
SEGI_22528

Component psRPL35 (1):
SEGI_40166

Component psPSRP5 (1):
SEGI_34113

Component psPSRP6 (1):
SEGI_12109

Component psRPL4 (1):
SEGI_15715

Component psRPL5 (1):
SEGI_08351

Component psRPL6 (2):
SEGI_26152, SEGI_28076

Component psRPL9 (1):
SEGI_37172

Component psRPL11 (1):
SEGI_14573

MapMan bin: Protein biosynthesis > organelle machinery > plastidial ribosome > large ribosomal subunit proteome
Identifier: 17.7.2.1
Parent bin: Protein biosynthesis > organelle machinery > plastidial ribosome
Child terms with annotated genes: Protein biosynthesis > organelle machinery > plastidial ribosome > large ribosomal subunit proteome > component psRPL1 (1); Protein biosynthesis > organelle machinery > plastidial ribosome > large ribosomal subunit proteome > component psRPL12 (1); Protein biosynthesis > organelle machinery > plastidial ribosome > large ribosomal subunit proteome > component psRPL13 (2); Protein biosynthesis > organelle machinery > plastidial ribosome > large ribosomal subunit proteome > component psRPL15 (1); Protein biosynthesis > organelle machinery > plastidial ribosome > large ribosomal subunit proteome > component psRPL17 (1); Protein biosynthesis > organelle machinery > plastidial ribosome > large ribosomal subunit proteome > component psRPL18 (2); Protein biosynthesis > organelle machinery > plastidial ribosome > large ribosomal subunit proteome > component psRPL19 (1); Protein biosynthesis > organelle machinery > plastidial ribosome > large ribosomal subunit proteome > component psRPL24 (1); Protein biosynthesis > organelle machinery > plastidial ribosome > large ribosomal subunit proteome > component psRPL27 (1); Protein biosynthesis > organelle machinery > plastidial ribosome > large ribosomal subunit proteome > component psRPL28 (1); Protein biosynthesis > organelle machinery > plastidial ribosome > large ribosomal subunit proteome > component psRPL31 (1); Protein biosynthesis > organelle machinery > plastidial ribosome > large ribosomal subunit proteome > component psRPL34 (1); Protein biosynthesis > organelle machinery > plastidial ribosome > large ribosomal subunit proteome > component psRPL35 (1); Protein biosynthesis > organelle machinery > plastidial ribosome > large ribosomal subunit proteome > component psPSRP5 (1); Protein biosynthesis > organelle machinery > plastidial ribosome > large ribosomal subunit proteome > component psPSRP6 (1); Protein biosynthesis > organelle machinery > plastidial ribosome > large ribosomal subunit proteome > component psRPL4 (1); Protein biosynthesis > organelle machinery > plastidial ribosome > large ribosomal subunit proteome > component psRPL5 (1); Protein biosynthesis > organelle machinery > plastidial ribosome > large ribosomal subunit proteome > component psRPL6 (2); Protein biosynthesis > organelle machinery > plastidial ribosome > large ribosomal subunit proteome > component psRPL9 (1); Protein biosynthesis > organelle machinery > plastidial ribosome > large ribosomal subunit proteome > component psRPL11 (1)
